Fatty acid elongation in Oleispira sp.
Subsystem of Oleispira_sp__MAG_01__testmultiplegenomes_RAST_fbamodel_SEED_model (TheMEMOLab/SalmonMicrobialGenomeAtlas_SMGA), a genome-scale metabolic model of Oleispira sp.. It holds 14 reactions and 12 genes.
The model file names no subsystems; reactions are grouped by the subsystem or pathway that their identifiers have in BiGG, VMH, KEGG or MetaCyc, so a group may be only a fragment of its pathway.

1. (S)-3-Hydroxyhexadecanoyl-CoA hydro-lyase (rxn03240_c0), EC 4.2.1.17, 4.2.1.74
   (S)-3-Hydroxyhexadecanoyl-CoA <=> H2O + (2E)-Hexadecenoyl-CoA  (cytosol_0)
   Genes: Oleispira_sp._MAG_01__testmultiplegenomes.RAST.CDS.957 or Oleispira_sp._MAG_01__testmultiplegenomes.RAST.CDS.2806 or Oleispira_sp._MAG_01__testmultiplegenomes.RAST.CDS.749 or Oleispira_sp._MAG_01__testmultiplegenomes.RAST.CDS.1297 or Oleispira_sp._MAG_01__testmultiplegenomes.RAST.CDS.1061 or Oleispira_sp._MAG_01__testmultiplegenomes.RAST.CDS.1580 or Oleispira_sp._MAG_01__testmultiplegenomes.RAST.CDS.1093

2. (S)-Hydroxyhexanoyl-CoA:NAD+ oxidoreductase (rxn03249_c0), EC 1.1.1.211, 1.1.1.35
   NAD + (S)-Hydroxyhexanoyl-CoA <=> NADH + H+ + 3-Oxohexanoyl-CoA  (cytosol_0)
   Genes: Oleispira_sp._MAG_01__testmultiplegenomes.RAST.CDS.957 or Oleispira_sp._MAG_01__testmultiplegenomes.RAST.CDS.1297

3. butanoyl CoA acetyl CoA C butanoyltransferase (rxn00874_c0), EC 2.3.1.16, 2.3.1.9
   Acetyl-CoA + Butyryl-CoA <=> CoA + 3-Oxohexanoyl-CoA  (cytosol_0)
   Genes: (Oleispira_sp._MAG_01__testmultiplegenomes.RAST.CDS.2546 or Oleispira_sp._MAG_01__testmultiplegenomes.RAST.CDS.1298 or Oleispira_sp._MAG_01__testmultiplegenomes.RAST.CDS.1490) or (Oleispira_sp._MAG_01__testmultiplegenomes.RAST.CDS.1490 or Oleispira_sp._MAG_01__testmultiplegenomes.RAST.CDS.3164)

4. (S)-Hydroxyhexanoyl-CoA hydro-lyase (rxn03250_c0), EC 4.2.1.-, 4.2.1.17, 4.2.1.74
   (S)-Hydroxyhexanoyl-CoA <=> H2O + (2E)-Hexenoyl-CoA  (cytosol_0)
   Genes: Oleispira_sp._MAG_01__testmultiplegenomes.RAST.CDS.957 or Oleispira_sp._MAG_01__testmultiplegenomes.RAST.CDS.2806 or Oleispira_sp._MAG_01__testmultiplegenomes.RAST.CDS.749 or Oleispira_sp._MAG_01__testmultiplegenomes.RAST.CDS.1061 or Oleispira_sp._MAG_01__testmultiplegenomes.RAST.CDS.1297 or Oleispira_sp._MAG_01__testmultiplegenomes.RAST.CDS.1580 or Oleispira_sp._MAG_01__testmultiplegenomes.RAST.CDS.1093

5. Hexanoyl-CoA:acetyl-CoA C-acyltransferase (rxn03248_c0), EC 2.3.1.16
   Acetyl-CoA + Hexanoyl-CoA <=> CoA + 3-Oxooctanoyl-CoA  (cytosol_0)
   Genes: Oleispira_sp._MAG_01__testmultiplegenomes.RAST.CDS.2546 or Oleispira_sp._MAG_01__testmultiplegenomes.RAST.CDS.1490 or Oleispira_sp._MAG_01__testmultiplegenomes.RAST.CDS.1298

6. (S)-Hydroxydecanoyl-CoA hydro-lyase (rxn03245_c0), EC 4.2.1.17, 4.2.1.74
   (S)-Hydroxydecanoyl-CoA <=> H2O + (2E)-Decenoyl-CoA  (cytosol_0)
   Genes: Oleispira_sp._MAG_01__testmultiplegenomes.RAST.CDS.1297 or Oleispira_sp._MAG_01__testmultiplegenomes.RAST.CDS.1061 or Oleispira_sp._MAG_01__testmultiplegenomes.RAST.CDS.1580 or Oleispira_sp._MAG_01__testmultiplegenomes.RAST.CDS.2806 or Oleispira_sp._MAG_01__testmultiplegenomes.RAST.CDS.749 or Oleispira_sp._MAG_01__testmultiplegenomes.RAST.CDS.957 or Oleispira_sp._MAG_01__testmultiplegenomes.RAST.CDS.1093

7. (S)-3-Hydroxydodecanoyl-CoA hydro-lyase (rxn02911_c0), EC 4.2.1.17, 4.2.1.74
   (S)-3-Hydroxydodecanoyl-CoA <=> H2O + (2E)-Dodecenoyl-CoA  (cytosol_0)
   Genes: Oleispira_sp._MAG_01__testmultiplegenomes.RAST.CDS.1093 or Oleispira_sp._MAG_01__testmultiplegenomes.RAST.CDS.1061 or Oleispira_sp._MAG_01__testmultiplegenomes.RAST.CDS.1297 or Oleispira_sp._MAG_01__testmultiplegenomes.RAST.CDS.1580 or Oleispira_sp._MAG_01__testmultiplegenomes.RAST.CDS.957 or Oleispira_sp._MAG_01__testmultiplegenomes.RAST.CDS.749 or Oleispira_sp._MAG_01__testmultiplegenomes.RAST.CDS.2806

8. Octanoyl-CoA:acetyl-CoA C-acyltransferase (rxn02680_c0), EC 2.3.1.16
   Acetyl-CoA + Octanoyl-CoA <=> CoA + 3-Oxodecanoyl-CoA  (cytosol_0)
   Genes: (Oleispira_sp._MAG_01__testmultiplegenomes.RAST.CDS.1298 or Oleispira_sp._MAG_01__testmultiplegenomes.RAST.CDS.1490 or Oleispira_sp._MAG_01__testmultiplegenomes.RAST.CDS.2546) or (Oleispira_sp._MAG_01__testmultiplegenomes.RAST.CDS.1298 or Oleispira_sp._MAG_01__testmultiplegenomes.RAST.CDS.1490 or Oleispira_sp._MAG_01__testmultiplegenomes.RAST.CDS.2546)

9. myristoyl-CoA:acetylCoA C-myristoyltransferase (rxn02804_c0), EC 2.3.1.155, 2.3.1.16
   Acetyl-CoA + Myristoyl-CoA <=> CoA + 3-Oxopalmitoyl-CoA  (cytosol_0)
   Genes: Oleispira_sp._MAG_01__testmultiplegenomes.RAST.CDS.2546 or Oleispira_sp._MAG_01__testmultiplegenomes.RAST.CDS.1490 or Oleispira_sp._MAG_01__testmultiplegenomes.RAST.CDS.1298

10. (S)-Hydroxyoctanoyl-CoA hydro-lyase (rxn03247_c0), EC 4.2.1.17, 4.2.1.74
   (S)-Hydroxyoctanoyl-CoA <=> H2O + (2E)-Octenoyl-CoA  (cytosol_0)
   Genes: Oleispira_sp._MAG_01__testmultiplegenomes.RAST.CDS.1093 or Oleispira_sp._MAG_01__testmultiplegenomes.RAST.CDS.957 or Oleispira_sp._MAG_01__testmultiplegenomes.RAST.CDS.2806 or Oleispira_sp._MAG_01__testmultiplegenomes.RAST.CDS.749 or Oleispira_sp._MAG_01__testmultiplegenomes.RAST.CDS.1297 or Oleispira_sp._MAG_01__testmultiplegenomes.RAST.CDS.1580 or Oleispira_sp._MAG_01__testmultiplegenomes.RAST.CDS.1061

11. Decanoyl-CoA:acetyl-CoA C-acyltransferase (rxn03243_c0), EC 2.3.1.16
   Acetyl-CoA + Decanoyl-CoA <=> CoA + 3-Oxododecanoyl-CoA  (cytosol_0)
   Genes: (Oleispira_sp._MAG_01__testmultiplegenomes.RAST.CDS.2546 or Oleispira_sp._MAG_01__testmultiplegenomes.RAST.CDS.1490 or Oleispira_sp._MAG_01__testmultiplegenomes.RAST.CDS.1298) or (Oleispira_sp._MAG_01__testmultiplegenomes.RAST.CDS.2546 or Oleispira_sp._MAG_01__testmultiplegenomes.RAST.CDS.1490 or Oleispira_sp._MAG_01__testmultiplegenomes.RAST.CDS.1298)

12. Palmitoyl-CoA hydrolase (rxn00943_c0), EC 3.1.2.2, 3.1.2.22
   H2O + Palmitoyl-CoA => CoA + H+ + Palmitate  (cytosol_0)
   Genes: Oleispira_sp._MAG_01__testmultiplegenomes.RAST.CDS.1542

13. (S)-3-Hydroxytetradecanoyl-CoA hydro-lyase (rxn03241_c0), EC 4.2.1.17, 4.2.1.74
   (S)-3-Hydroxytetradecanoyl-CoA <=> H2O + (2E)-Tetradecenoyl-CoA  (cytosol_0)
   Genes: Oleispira_sp._MAG_01__testmultiplegenomes.RAST.CDS.749 or Oleispira_sp._MAG_01__testmultiplegenomes.RAST.CDS.2806 or Oleispira_sp._MAG_01__testmultiplegenomes.RAST.CDS.957 or Oleispira_sp._MAG_01__testmultiplegenomes.RAST.CDS.1297 or Oleispira_sp._MAG_01__testmultiplegenomes.RAST.CDS.1061 or Oleispira_sp._MAG_01__testmultiplegenomes.RAST.CDS.1580 or Oleispira_sp._MAG_01__testmultiplegenomes.RAST.CDS.1093

14. Lauroyl-CoA:acetyl-CoA C-acyltransferase (rxn06510_c0), EC 2.3.1.16
   Acetyl-CoA + Lauroyl-CoA <=> CoA + 3-Oxotetradecanoyl-CoA  (cytosol_0)
   Genes: (Oleispira_sp._MAG_01__testmultiplegenomes.RAST.CDS.1298 or Oleispira_sp._MAG_01__testmultiplegenomes.RAST.CDS.1490 or Oleispira_sp._MAG_01__testmultiplegenomes.RAST.CDS.2546) or (Oleispira_sp._MAG_01__testmultiplegenomes.RAST.CDS.2546 or Oleispira_sp._MAG_01__testmultiplegenomes.RAST.CDS.1490 or Oleispira_sp._MAG_01__testmultiplegenomes.RAST.CDS.1298)

Genes: Oleispira_sp._MAG_01__testmultiplegenomes.RAST.CDS.957, Oleispira_sp._MAG_01__testmultiplegenomes.RAST.CDS.2806, Oleispira_sp._MAG_01__testmultiplegenomes.RAST.CDS.749, Oleispira_sp._MAG_01__testmultiplegenomes.RAST.CDS.1297, Oleispira_sp._MAG_01__testmultiplegenomes.RAST.CDS.1061, Oleispira_sp._MAG_01__testmultiplegenomes.RAST.CDS.1580, Oleispira_sp._MAG_01__testmultiplegenomes.RAST.CDS.1093, Oleispira_sp._MAG_01__testmultiplegenomes.RAST.CDS.2546, Oleispira_sp._MAG_01__testmultiplegenomes.RAST.CDS.1298, Oleispira_sp._MAG_01__testmultiplegenomes.RAST.CDS.1490, Oleispira_sp._MAG_01__testmultiplegenomes.RAST.CDS.3164, Oleispira_sp._MAG_01__testmultiplegenomes.RAST.CDS.1542